Organism: Lotus japonicus
Source: MapMan bin assignment (MapMan store resource 543)

Core components (6):
lotjagi3g1v0361900, lotjagi2g1v0443800, lotjagi3g1v0015400, lotjagi6g1v0242500, lotjagi3g1v0551700, lotjagi3g1v0068100

Peripheral components (6):
lotjagi6g1v0084900, lotjagi6g1v0358100, lotjagi3g1v0139900_lc, lotjagi4g1v0401100, lotjagi6g1v0357500, lotjagi3g1v0490500

MapMan bin: RNA processing > RNA homeostasis > Exon Junction complex (EJC)
Identifier: 16.4.5
Parent bin: RNA processing > RNA homeostasis
Child terms with annotated genes: RNA processing > RNA homeostasis > Exon Junction complex (EJC) > core components (6); RNA processing > RNA homeostasis > Exon Junction complex (EJC) > peripheral components (6)
